Clusters of the STRING functional association network
Organism: Equus caballus

Sphingolipid metabolism: DEGS1, CERK, SMPD1, SMPD2, ACER2, CERS2, SGMS2, SMPD4, CERS6, UGCG
Sphingomyelin catabolic process, and Glucosylceramide biosynthetic process: SMPD1, SMPD2, SGMS2, SMPD4, UGCG
Mixed, incl. Ceramidase, and Sphingosine N-acyltransferase Lag1/Lac1-like: CERS5, ACER1, ACER3, DEGS2, CERS3, SPHK1, LOC111770943
Serine C-palmitoyltransferase complex: ORMDL1, KDSR, SPTLC3, SPTLC1, SPTSSA, SPTLC2
Sphingosine 1-phosphate receptor: S1PR4, S1PR2, S1PR1, P2RY8, S1PR5
GPI anchor metabolic process, and Oligosaccharide-lipid intermediate biosynthetic process: DOLPP1, PIGB, C1H10orf120, DOLK, PIGW, MPDU1, LOC100070352, DPM3, PIGT, ALG1, PIGG, PIGQ, PGLYRP2, DPM1, ALG2, PIGS, PIGF, GPAA1, DPAGT1, PIGH, PIGK, C5orf47, PIGO, PIGV, ALG11, LYPD4, PIGP, ALG14, PGAP1, FUT10, TMTC3, VPS13A, LOC111767417, F6Y0A2_HORSE, ALG13, ALG8, CCDC27, ALG12, ALG9, ALG5, ALG3, LOC111771941, ENSECAP00000031054, PIGY, RFT1, PIGA, PIGC, PGAP2, GPLD1, ALG6, ENSECAP00000043921, DPY19L4, PSD3, PIGU, PIGL, C2orf92, PIGN
GPI anchor metabolic process, and Oligosaccharide-lipid intermediate biosynthetic process: DOLPP1, PIGB, DOLK, PIGW, MPDU1, LOC100070352, DPM3, PIGT, ALG1, PIGG, PIGQ, PGLYRP2, DPM1, ALG2, PIGS, PIGF, GPAA1, DPAGT1, PIGH, PIGK, PIGO, PIGV, ALG11, PIGP, ALG14, FUT10, TMTC3, VPS13A, LOC111767417, F6Y0A2_HORSE, ALG13, ALG8, ALG12, ALG9, ALG5, ALG3, LOC111771941, ENSECAP00000031054, PIGY, RFT1, PIGA, PIGC, PGAP2, GPLD1, ALG6, DPY19L4, PSD3, PIGU, PIGL, PIGN
GPI anchor metabolic process, and Oligosaccharide-lipid intermediate biosynthetic process: DOLPP1, PIGB, DOLK, PIGW, MPDU1, LOC100070352, DPM3, PIGT, ALG1, PIGQ, PGLYRP2, DPM1, ALG2, PIGS, PIGF, GPAA1, DPAGT1, PIGH, PIGK, PIGO, PIGV, ALG11, PIGP, ALG14, LOC111767417, F6Y0A2_HORSE, ALG13, ALG8, ALG12, ALG9, ALG5, ALG3, ENSECAP00000031054, PIGY, RFT1, PIGA, PIGC, PGAP2, GPLD1, ALG6, PIGU, PIGL, PIGN
Glycosylphosphatidylinositol (GPI)-anchor biosynthesis: PIGB, PIGW, MPDU1, LOC100070352, PIGT, PIGQ, PGLYRP2, PIGS, PIGF, GPAA1, PIGH, PIGK, PIGO, PIGV, PIGP, F6Y0A2_HORSE, ENSECAP00000031054, PIGY, PIGA, PIGC, PGAP2, GPLD1, PIGU, PIGL, PIGN
Synthesis of glycosylphosphatidylinositol (GPI), and Mannose-P-dolichol utilization defect 1 protein: PIGB, PIGW, MPDU1, LOC100070352, PIGQ, PIGH, PIGV, PIGP, F6Y0A2_HORSE, PIGY, PIGA, PIGC, PGAP2, GPLD1, PIGL, PIGN
glycosylphosphatidylinositol-N-acetylglucosaminyltransferase (GPI-GnT) complex, and Glycolipid mannosyltransferase activity: PIGB, LOC100070352, PIGQ, PIGH, PIGV, PIGP, F6Y0A2_HORSE, PIGY, PIGA, PIGC, PIGN
glycosylphosphatidylinositol-N-acetylglucosaminyltransferase (GPI-GnT) complex: PIGQ, PIGH, PIGP, PIGY, PIGC
GPI-anchor transamidase complex: PIGT, PIGS, GPAA1, PIGK, PIGU
Oligosaccharide-lipid intermediate biosynthetic process, and Synthesis of dolichyl-phosphate mannose: DOLPP1, DOLK, DPM3, ALG1, DPM1, ALG2, DPAGT1, ALG11, ALG14, LOC111767417, ALG13, ALG8, ALG12, ALG9, ALG5, ALG3, RFT1, ALG6
N-Glycan biosynthesis: DOLPP1, DOLK, DPM3, DPM1, DPAGT1, ALG11, ALG8, ALG12, ALG9, ALG5, ALG3, ALG6
Dolichol metabolic process, and Synthesis of Dolichyl-phosphate: DOLPP1, DOLK, DPM3, DPM1, DPAGT1, ALG5
Glycosyl transferase, ALG6/ALG8, and GPI mannosyltransferase: ALG11, ALG8, ALG12, ALG9, ALG3, ALG6
N-acetylglucosaminyldiphosphodolichol N-acetylglucosaminyltransferase activity, and Glycosyltransferase subfamily 4-like, N-terminal domain: ALG1, ALG2, ALG14, LOC111767417, ALG13, RFT1
Mixed, incl. NSL complex, and PR-DUB complex: KDM1B, WSB2, PHF13, TTC6, KANSL2, ASXL3, KANSL1, BAP1, HCFC1, OGT, MBD5, FOXK2, HCFC2, PHF20, ASXL2, KANSL3
Mixed, incl. PGAP1-like protein, and Snake toxin/toxin-like: C1H10orf120, C5orf47, LYPD4, PGAP1, CCDC27, ENSECAP00000043921
NSL complex, and Host cell factor: KANSL2, KANSL1, HCFC1, OGT, HCFC2, PHF20, KANSL3
Glycogen metabolism, and Digestion of dietary carbohydrate: NHLRC1, PHKG2, PPP1R3D, MYORG, PHKG1, PPP1R3F, LOC100049851, PPP1CA, MGAM, PPP1R3B, PPP1R14A, AGL, TREH, PPP1R3C, GBA3, GBE1, GANAB, GYS2, GAA, PPP1CC, PPP1R7, EPM2A, LRRC43, PPP1R11, LCT, LOC100051073, SI, PPP1R3A, GYG1, PRKCSH, PYGM, GANC, PPP1R3G, PPP1R3E, PHKB, MGAM2, ENSECAP00000040580, GYS1, PHKA1, GYG2, PHKA2, PPP1R12A
Glycogen metabolism, and Protein phosphatase type 1 complex: PHKG2, PPP1R3D, PHKG1, PPP1R3F, PPP1CA, PPP1R3B, PPP1R14A, PPP1R3C, GBE1, GYS2, PPP1CC, PPP1R7, LRRC43, PPP1R11, PPP1R3A, GYG1, PPP1R3G, PPP1R3E, PHKB, GYS1, PHKA1, GYG2, PHKA2, PPP1R12A
Glycogen metabolism: PHKG2, PPP1R3D, PHKG1, PPP1R3F, PPP1R3B, PPP1R3C, GBE1, GYS2, PPP1CC, PPP1R3A, GYG1, PPP1R3G, PPP1R3E, PHKB, GYS1, PHKA1, GYG2, PHKA2
CBM21 domain superfamily, and Glycogen biosynthesis: PPP1R3D, PPP1R3F, PPP1R3B, PPP1R3C, GBE1, GYS2, PPP1CC, PPP1R3A, GYG1, PPP1R3G, PPP1R3E, GYS1, GYG2
Starch/carbohydrate-binding module (family 53): PPP1R3D, PPP1R3F, PPP1R3B, PPP1CC, PPP1R3A, PPP1R3E
Glycogen biosynthesis, and Glucan biosynthetic process: PPP1R3C, GBE1, GYS2, GYG1, GYS1, GYG2
Phosphorylase kinase complex: PHKG2, PHKG1, PHKB, PHKA1, PHKA2
Protein serine/threonine phosphatase inhibitor activity, and Serine-threonine protein phosphatase, N-terminal: PPP1CA, PPP1R14A, PPP1R7, LRRC43, PPP1R11, PPP1R12A
Alpha-glucosidase activity, and Digestion of dietary carbohydrate: MYORG, LOC100049851, MGAM, AGL, TREH, GBA3, GANAB, GAA, LCT, LOC100051073, SI, PRKCSH, PYGM, GANC, MGAM2, ENSECAP00000040580
Alpha-glucosidase activity, and Aamy_C: LOC100049851, MGAM, AGL, GBA3, GAA, LOC100051073, SI, PYGM, GANC, MGAM2
Amylase activity, and Carbohydrate phosphorylase: LOC100049851, MGAM, AGL, LOC100051073, PYGM
Mannose type O-glycan biosynthesis, and Glycoprotein complex: POMK, POMGNT2, GP5, SNTB2, SNTG2, SSPN, DAG1, SNTA1, B4GAT1, LOC100068569, LARGE2, LBX2, MADD, POMT2, FNBP4, SGCB, LARGE1, UTRN, SGCG, POMGNT1, MYOM3, POMT1, DYSF, RXYLT1, CRPPA, GP9, GP1BB, AGRN, GP1BA, FKRP, SGCD, FKTN, B3GALNT2, DMD, SNTB1, CAPN3
Glycoprotein complex, and Dystrophin/utrophin: GP5, SNTB2, SNTG2, SSPN, DAG1, SNTA1, LBX2, SGCB, UTRN, SGCG, MYOM3, DYSF, GP9, GP1BB, AGRN, GP1BA, SGCD, DMD, SNTB1, CAPN3
Dystrophin-associated glycoprotein complex, and Dystrophin/utrophin: SNTB2, SNTG2, SSPN, DAG1, SNTA1, SGCB, UTRN, SGCG, MYOM3, DYSF, AGRN, SGCD, DMD, SNTB1, CAPN3
Dystrophin-associated glycoprotein complex, and Dystrophin/utrophin: SNTB2, SNTG2, SSPN, DAG1, UTRN, SGCG, AGRN, SGCD, DMD, SNTB1
Syntrophin, split Pleckstrin homology (PH) domain, and Dystrophin/utrophin: SNTB2, SSPN, UTRN, SGCD, SNTB1
Blood coagulation, intrinsic pathway, and Platelet Adhesion to exposed collagen: GP5, LBX2, GP9, GP1BB, GP1BA
Mannose type O-glycan biosynthesis: POMK, POMGNT2, B4GAT1, POMT2, LARGE1, POMGNT1, POMT1, RXYLT1, CRPPA, FKRP, FKTN, B3GALNT2
Protein O-linked mannosylation: POMK, B4GAT1, LARGE1, RXYLT1, CRPPA, FKRP, FKTN
